MapMan bin: Protein modification > lipidation > Cys-linked prenylation > type-I protein prenyltransferase heterodimer
Species: Davidia involucrata
Database: MapMan bin assignment (PLAZA 5.0)
Identifier: 18.3.2.1
Parent bin: Protein modification > lipidation > Cys-linked prenylation
Child terms with annotated genes: Protein modification > lipidation > Cys-linked prenylation > type-I protein prenyltransferase heterodimer > subunit alpha (1); Protein modification > lipidation > Cys-linked prenylation > type-I protein prenyltransferase heterodimer > subunit beta (3)

Protein modification > lipidation > Cys-linked prenylation > type-I protein prenyltransferase heterodimer > subunit alpha (1):
Dinv44196

Protein modification > lipidation > Cys-linked prenylation > type-I protein prenyltransferase heterodimer > subunit beta (3):
- Dinv26002
- Dinv35060
- Dinv31447
